FAD biosynthesis in Aeromicrobium endophyticum

Class: Cofactor biosynthesis. Proteins placed by automatic annotation (unreviewed entries).

Sub-pathway: FAD from FMN
Step 1 of 1: FAD synthase (EC 2.7.7.2); riboflavin kinase (EC 2.7.1.26). Genes: DX116_11470 (A0A371P6A9)
  FMN + ATP + H(+) = FAD + diphosphate [RHEA:17237]
  riboflavin + ATP = FMN + ADP + H(+) [RHEA:14357]
